Clostridium perfringens CPI 103K-3
==================================

Carbohydrate-active enzymes of this genome, by CAZy family (locus or protein name [GenBank protein]).
Taxonomy ID: 1502
Lineage: cellular organisms; Bacteria; Bacillati; Bacillota; Clostridia; Eubacteriales; Clostridiaceae; Clostridium
Glycoside Hydrolases (GH) in 70 proteins; GlycosylTransferases (GT) in 24 proteins; Carbohydrate Esterases (CE) in 9 proteins; Carbohydrate-Binding Modules (CBM) in 28 proteins

GH1 (1): KLF49_12845 [UBK97096.1]
GH2 (4): KLF49_03935 [UBK95407.1]; KLF49_00885 (UidA) [UBK94830.1]; KLF49_04260 [UBK95470.1]; KLF49_07380 [UBK96069.1]
GH3 (2): KLF49_00920 [UBK94836.1]; KLF49_01515 [UBK94945.1]
GH4 (1): KLF49_01140 [UBK94879.1]
GH13 (2): KLF49_02235 [UBK95081.1]; KLF49_02810 (TreC) [UBK95191.1]
GH16 (1): KLF49_05650 [UBK95729.1]
GH20 (2): KLF49_05570 [UBK95714.1]; KLF49_06220 [UBK95842.1]
GH23 (1): KLF49_11020 [UBK96773.1]
GH24 (1): KLF49_15580 [UBK97628.1]
GH25 (4): KLF49_15555 [UBK97624.1]; KLF49_02055 [UBK95045.1]; KLF49_04565 [UBK95528.1]; KLF49_07645 [UBK96121.1]
GH29 (2): KLF49_03420 [UBK95305.1]; KLF49_10430 [UBK96660.1]
GH31 (3): KLF49_11445 [UBK96854.1]; KLF49_04620 [UBK95537.1]; KLF49_13040 [UBK97126.1]
GH31+CBM32+CBM32 (1): KLF49_06535 [UBK95902.1]
GH32 (2): KLF49_05260 [UBK95654.1]; KLF49_08705 [UBK96325.1]
GH33 (1): KLF49_04985 (NanH) [UBK95606.1]
GH36 (1): KLF49_02555 [UBK95141.1]
GH38 (3): KLF49_11465 [UBK96858.1]; KLF49_08140 [UBK96215.1]; KLF49_04655 [UBK95544.1]
GH42 (1): KLF49_00980 [UBK97444.1]
GH65 (1): KLF49_05640 [UBK95727.1]
GH73 (3): KLF49_03185 [UBK95260.1]; KLF49_14935 [UBK97515.1]; KLF49_07215 [UBK96037.1]
GH77 (1): KLF49_13035 (MalQ) [UBK97125.1]
GH84 (1): KLF49_07440 (NagK) [UBK96081.1]
GH84+CBM32 (3): KLF49_08660 [UBK96317.1]; KLF49_07230 (NagJ) [UBK96040.1]; KLF49_04770 [UBK95565.1]
GH84+CBM32+CBM32 (1): KLF49_01100 (NagH) [UBK94871.1]
GH85+CBM32 (1): KLF49_04205 [UBK95459.1]
GH95+CBM51 (1): KLF49_10425 [UBK96659.1]
GH101 (1): KLF49_03565 [UBK95333.1]
GH112 (1): KLF49_02860 (GnpA) [UBK95201.1]
GH123 (1): KLF49_07375 [UBK96068.1]
GH125 (1): KLF49_02285 [UBK95090.1]
GH126 (1): KLF49_11015 [UBK96772.1]
GH133 (1): KLF49_13025 [UBK97123.1]
GH190 (1): KLF49_14230 [UBK97343.1]
GHnc (3): KLF49_15410 [UBK97594.1]; KLF49_00225 [UBK94719.1]; KLF49_08285 [UBK96243.1]
GT2 (4): KLF49_03690 [UBK95358.1]; KLF49_03170 [UBK95257.1]; KLF49_11420 [UBK96849.1]; KLF49_03140 [UBK95251.1]
GT4 (4): KLF49_02505 [UBK95132.1]; KLF49_12195 [UBK96994.1]; KLF49_12215 [UBK96998.1]; KLF49_02490 [UBK95129.1]
GT5 (1): KLF49_00455 (GlgA) [UBK97443.1]
GT26 (2): KLF49_02480 [UBK95127.1]; KLF49_10405 [UBK96655.1]
GT28 (3): KLF49_11380 (fragment) [UBK97477.1]; KLF49_12130 [UBK97478.1]; KLF49_03665 [UBK95353.1]
GT35 (2): KLF49_00460 [UBK94753.1]; KLF49_13030 [UBK97124.1]
GT51 (1): KLF49_10870 [UBK96744.1]
GT119 (3): KLF49_10345 (SpovE) [UBK96644.1]; KLF49_11735 (RodA) [UBK96912.1]; KLF49_01900 [UBK95016.1]
GTnc (4): KLF49_10400 [UBK96654.1]; KLF49_01565 [UBK94951.1]; KLF49_01560 [UBK94950.1]; KLF49_01575 [UBK94953.1]
CE4 (7): KLF49_08430 [UBK96272.1]; KLF49_08575 [UBK96300.1]; KLF49_09100 [UBK96403.1]; KLF49_04245 [UBK95467.1]; KLF49_10390 (PdaA) [UBK96652.1]; KLF49_08800 [UBK96343.1]; KLF49_10615 (PdaB) [UBK96693.1]
CE7 (1): KLF49_09025 [UBK96388.1]
CE9 (1): KLF49_11950 (NagA) [UBK96953.1]
CBM32+CBM32+CBM51+CBM51 (1): KLF49_07450 [UBK96083.1]
CBM32+CBM32+GH20+CBM32 (2): KLF49_07880 [UBK96167.1]; KLF49_04635 [UBK95540.1]
CBM32+CBM40+GH33 (1): KLF49_02765 (NanJ) [UBK95183.1]
CBM32+GH36+CBM32 (1): KLF49_07370 [UBK96067.1]
CBM32+GH85 (1): KLF49_01660 [UBK94969.1]
CBM32+GH89+CBM32+CBM32+CBM32+CBM32+CBM32 (1): KLF49_04705 [UBK95554.1]
CBM34+GH13 (2): KLF49_04140 [UBK95446.1]; KLF49_00465 [UBK94754.1]
CBM35+GH16 (1): KLF49_04625 [UBK95538.1]
CBM40 (1): KLF49_08580 [UBK96301.1]
CBM40+GH33 (1): KLF49_03720 (NanI) [UBK95364.1]
CBM41+CBM48+GH13+CBM41+GH13 (1): KLF49_05500 (PulA) [UBK95700.1]
CBM48+GH13 (4): KLF49_08985 (PulA) [UBK96380.1]; KLF49_08805 (PulA) [UBK96344.1]; KLF49_08990 (GlgB) [UBK96381.1]; KLF49_00450 (GlgB) [UBK94752.1]
CBM50 (1): KLF49_12175 [UBK96990.1]